Pathway: D-Amino acid metabolism - Salipiger abyssi
KEGG pathway paby00470
Organism: Salipiger abyssi (Prokaryotes > Bacteria > Alphaproteobacteria > Salipiger)
Projected from a reference pathway through KEGG orthologs, so not all of it need apply to this organism.
Class: Metabolism > Metabolism of other amino acids

## Reactions
D-Ornithine <=> 5-Amino-2-oxopentanoic acid. D-Ornithine + 2-Oxo acid <=> 5-Amino-2-oxopentanoic acid + D-Amino acid (R02459, EC 2.6.1.21). Catalysed by D-alanine transaminase: Ga0080574_TMP2646.
D-Arginine <=> 5-Guanidino-2-oxopentanoate. D-Arginine + 2-Oxo acid <=> 5-Guanidino-2-oxopentanoate + D-Amino acid (R02924, EC 2.6.1.21). Catalysed by D-alanine transaminase: Ga0080574_TMP2646.
L-Alanine <=> D-Alanine (R00401, EC 5.1.1.1). Catalysed by alanine racemase: Ga0080574_TMP4216.
D-Alanine <=> Pyruvate. D-Alanine + 2-Oxoglutarate <=> Pyruvate + D-Glutamate (R01148, EC 2.6.1.21). Catalysed by D-alanine transaminase: Ga0080574_TMP2646.
D-Alanine => D-Alanyl-D-alanine. ATP + 2 D-Alanine <=> ADP + Orthophosphate + D-Alanyl-D-alanine (R01150, EC 6.3.2.4). Catalysed by D-alanine-D-alanine ligase: Ga0080574_TMP1180.
D-Alanine <=> Pyruvate. D-Amino acid + Pyruvate <=> 2-Oxo acid + D-Alanine (R01344, EC 2.6.1.21). Catalysed by D-alanine transaminase: Ga0080574_TMP2646.
L-Aspartate <=> D-Aspartate (R00491, EC 5.1.1.13). Catalysed by aspartate racemase: Ga0080574_TMP4251.
D-Glutamine => D-Glutamate. D-Glutamine + H2O <=> D-Glutamate + Ammonia (R01579, EC 3.5.1.2). Catalysed by phosphoribosylformylglycinamidine synthase subunit PurQ / glutaminase: Ga0080574_TMP4185.
D-Glutamate => 5-Oxo-D-proline. D-Glutamate <=> 5-Oxo-D-proline + H2O (R01583, EC 4.2.1.48). Catalysed by D-glutamate cyclase: Ga0080574_TMP528.
D-Glutamate => UDP-N-acetylmuramoyl-L-alanyl-D-glutamate. ATP + UDP-N-acetylmuramoyl-L-alanine + D-Glutamate <=> ADP + Orthophosphate + UDP-N-acetylmuramoyl-L-alanyl-D-glutamate (R02783, EC 6.3.2.9). Catalysed by UDP-N-acetylmuramoylalanine--D-glutamate ligase: Ga0080574_TMP1189.
D-Glutamate => N-Acetyl-D-glutamate. D-Glutamate + Acetyl-CoA <=> N-Acetyl-D-glutamate + CoA (R13096, EC 2.3.1.-). Catalysed by D-glutamate N-acetyltransferase: Ga0080574_TMP2642.
N-Acetyl-D-glutamate <=> N-Acetyl-L-glutamate (R13097, EC 5.1.1.25). Catalysed by L-Ala-D/L-Glu epimerase / N-acetyl-D-glutamate racemase: Ga0080574_TMP2643.
L-Glutamate <=> D-Glutamate (R00260, EC 5.1.1.3). Catalysed by glutamate racemase: Ga0080574_TMP3975.
D-Serine <=> Pyruvate. D-Serine <=> Pyruvate + Ammonia (R00221, EC 4.3.1.18). Catalysed by D-serine dehydratase: Ga0080574_TMP88.
D-Phenylalanine => Phenylpyruvate. D-Phenylalanine + H2O + Quinone <=> Phenylpyruvate + Ammonia + Hydroquinone (R01374, EC 1.4.5.1). Catalysed by D-amino-acid dehydrogenase: Ga0080574_TMP3485.
D-Phenylalanine <=> Phenylpyruvate. D-Phenylalanine + 2-Oxoglutarate <=> Phenylpyruvate + D-Glutamate (R01582, EC 2.6.1.21). Catalysed by D-alanine transaminase: Ga0080574_TMP2646.
LL-2,6-Diaminoheptanedioate <=> meso-2,6-Diaminoheptanedioate (R02735, EC 5.1.1.7). Catalysed by diaminopimelate epimerase: Ga0080574_TMP2986.
meso-2,6-Diaminoheptanedioate => L-Lysine. meso-2,6-Diaminoheptanedioate <=> L-Lysine + CO2 (R00451, EC 4.1.1.20). Catalysed by diaminopimelate decarboxylase: Ga0080574_TMP2395.
D-Lysine => 6-Amino-2-oxohexanoate. D-Lysine + 2-Oxo acid <=> 6-Amino-2-oxohexanoate + D-Amino acid (R02851, EC 2.6.1.21). Catalysed by D-alanine transaminase: Ga0080574_TMP2646.

## Compounds on the reference map, across all species
Pyruvate; L-Glutamate; 2-Oxoglutarate; Oxaloacetate; Glycine; L-Alanine; L-Lysine; L-Aspartate; L-Arginine; L-Glutamine; L-Serine; L-Methionine; L-Ornithine; L-Phenylalanine; Acetaldehyde; L-Cysteine; D-Alanine; Putrescine; L-Histidine; L-Proline; Phenylpyruvate; L-Threonine; D-Glutamate; D-Aspartate; 5-Aminopentanoate; 2,5-Dioxopentanoate; D-Ornithine; N-Acetyl-L-glutamate; LL-2,6-Diaminoheptanedioate; meso-2,6-Diaminoheptanedioate; UDP-N-acetylmuramoyl-L-alanyl-D-glutamate; D-Lysine; D-Serine; D-Proline; D-Arginine; D-Cysteine; D-Glutamine; D-Threonine; D-Methionine; D-Alanyl-D-alanine; 5-Amino-2-oxopentanoic acid; Hydroxyproline; 4-Methylthio-2-oxobutanoic acid; Bacitracin; Cadaverine; D-Lombricine; 5-Oxo-D-proline; D-Phenylalanine; N-Phospho-D-lombricine; 6-Amino-2-oxohexanoate; 2-Amino-4-oxopentanoic acid; cis-4-Hydroxy-D-proline; 1-Pyrroline-2-carboxylate; 5-Guanidino-2-oxopentanoate; 5-D-Glutamyl-D-glutamyl-peptide; (2R,4S)-2,4-Diaminopentanoate; O-D-Alanyl-poly(ribitol phosphate); 1-Pyrroline-4-hydroxy-2-carboxylate; D-Alanyl-alanyl-poly(glycerolphosphate); (2R,5S)-2,5-Diaminohexanoate; N-Acetyl-D-phenylalanine; 2-Amino-5-oxohexanoate; Linatine; 2-Oxo-4-hydroxy-5-aminovalerate; Pyrrole-2-carboxylate; D-Histidine; Staphylopine; (2S)-2-Amino-4-{[(1R)-1-carboxy-2-(1H-imidazol-4-yl)ethyl]amino}butanoate; N-Acetyl-D-glutamate

## Related pathways
Glycolysis / Gluconeogenesis; Citrate cycle (TCA cycle); Alanine, aspartate and glutamate metabolism; Glycine, serine and threonine metabolism; Cysteine and methionine metabolism; Lysine biosynthesis; Lysine degradation; Arginine and proline metabolism; Histidine metabolism; Phenylalanine metabolism; Peptidoglycan biosynthesis; Pyruvate metabolism
